Gluconeogenesis in Agrobacterium fabrum C58

Genome GCF_000092025.1 (Alphaproteobacteria); 3 of 6 orthologous groups present.

- PpsA, Phosphoenolpyruvate synthase/pyruvate phosphate dikinase (COG0574; EC 2.7.9.1;EC 2.7.9.2): ATU_RS03955 (WP_010971160.1, 908 aa)
  pyruvate + phosphate + ATP = phosphoenolpyruvate + AMP + diphosphate + H(+); pyruvate + ATP + H2O = phosphoenolpyruvate + AMP + phosphate + 2 H(+)
- PckA, Phosphoenolpyruvate carboxykinase, ATP-dependent (COG1866; EC 4.1.1.49): ATU_RS00170 (WP_010970616.1, 536 aa)
  oxaloacetate + ATP = phosphoenolpyruvate + ADP + CO2
- SuhB, Archaeal fructose-1,6-bisphosphatase (COG0483; EC 3.1.3.11): ATU_RS03415 (WP_010971076.1, 268 aa), ATU_RS09080 (WP_006314084.1, 274 aa), ATU_RS09085 (WP_010971916.1, 275 aa), ATU_RS17420 (WP_010973295.1, 266 aa), ATU_RS18090 (WP_010973401.1, 258 aa), ATU_RS21445 (WP_010973972.1, 261 aa), ATU_RS22470 (WP_010974160.1, 269 aa), ATU_RS23710 (WP_010974906.1, 272 aa)
  beta-D-fructose 1,6-bisphosphate + H2O = beta-D-fructose 6-phosphate + phosphate
Not found in this genome: PckG (COG1274), Fbp (COG0158), FbpC (COG3855)
